1,4-dihydroxy-2-naphthoate biosynthesis in Kribbella antibiotica

Class: Quinol/quinone metabolism. Proteins placed by automatic annotation (unreviewed entries).

Sub-pathway: 1,4-dihydroxy-2-naphthoate from chorismate
Step 2 of 7: 2-succinyl-5-enolpyruvyl-6-hydroxy-3-cyclohexene-1-carboxylic-acid synthase (EC 2.2.1.9). Genes: menD (E1263_39190, A0A4R4YLX8)
  isochorismate + 2-oxoglutarate + H(+) = 5-enolpyruvoyl-6-hydroxy-2-succinyl-cyclohex-3-ene-1-carboxylate + CO2 [RHEA:25593]
Step 4 of 7: o-succinylbenzoate synthase (EC 4.2.1.113). Genes: menC (E1263_39185, A0A4R4YJW8), menC (E1263_29190, A0A4R4Z303)
  (1R,6R)-6-hydroxy-2-succinyl-cyclohexa-2,4-diene-1-carboxylate = 2-succinylbenzoate + H2O [RHEA:10196]
Step 6 of 7: 1,4-dihydroxy-2-naphthoyl-CoA synthase (EC 4.1.3.36). Genes: menB (E1263_35215, A0A4V2YLR5)
  2-succinylbenzoyl-CoA + H(+) = 1,4-dihydroxy-2-naphthoyl-CoA + H2O [RHEA:26562]

Not placed at a step:
Other members. Genes: menC (E1263_33830, A0A4R4YRY6), menC (E1263_31220, A0A4R4YXI8)
